Organism: Pseudoxanthomonas suwonensis. Proteins placed by automatic annotation (unreviewed entries).

Sub-pathway: (R)-lactate from methylglyoxal
Step 2 of 2: hydroxyacylglutathione hydrolase (EC 3.1.2.6). Genes: gloB (WQ53_02160, A0A0E3YZW8)
  an S-(2-hydroxyacyl)glutathione + H2O = a 2-hydroxy carboxylate + glutathione + H(+) [RHEA:21864]

Pathway: methylglyoxal degradation (secondary metabolite metabolism) in Pseudoxanthomonas suwonensis.
